NAD Metabolism in Flavobacterium daejeonense DSM 17708
Subsystem of EMBL GEMs Flavobacterium daejeonense DSM 17708, a genome-scale metabolic model of Flavobacterium daejeonense DSM 17708. It holds 6 reactions and 4 genes.
The model file names no subsystems; reactions are grouped by the subsystem or pathway that their identifiers have in BiGG, VMH, KEGG or MetaCyc, so a group may be only a fragment of its pathway.

1. Nicotinate-mononucleotide adenylyltransferase, EC 6.3.5.1
   ATP + Deamino-NAD+ + L-Glutamine + H2O => AMP + L-Glutamate + H+ + NAD+ + Diphosphate  (cytosol)
   Genes: WP_026712336.1 or WP_026714044.1

2. Nicotinamide ribonucleotide phosphohydrolase, EC 3.1.3.5
   H2O + NMN => Phosphate + N Ribosylnicotinamide C11H15N2O5  (cytosol)
   Genes: WP_026712781.1

3. Purine nucleoside phosphorylase, EC 2.4.2.1
   Phosphate + N Ribosylnicotinamide C11H15N2O5 <=> H+ + Nicotinamide + Alpha-D-Ribose 1-phosphate  (cytosol)
   Genes: WP_026713160.1

4. Nucleotide phosphatase, EC 2.4.2.1
   H+ + Nicotinate + Alpha-D-Ribose 1-phosphate => Phosphate + Nicotinate D-ribonucleoside  (cytosol)
   Genes: WP_026713160.1

5. Nicotinate D-ribonucleotide synthase (ATP), EC 2.7.1.173
   ATP + Nicotinate D-ribonucleoside => ADP + H+ + Nicotinate D-ribonucleotide  (cytosol)

6. 5'-nucleotidase, EC 3.1.3.5
   H2O + Nicotinate D-ribonucleotide => Phosphate + Nicotinate D-ribonucleoside  (cytosol)
   Genes: WP_026712781.1